Organism: Arabidopsis thaliana
Source: MapMan bin assignment (MapMan store resource 532)

Genes assigned to this bin (1):
- FHY1

MapMan bin: Coenzyme metabolism > FMN/FAD biosynthesis > FMN hydrolase
Identifier: 7.10.10
Parent bin: Coenzyme metabolism > FMN/FAD biosynthesis
